7,8-dihydroneopterin triphosphate biosynthesis in Thiomicrorhabdus xiamenensis

Class: Cofactor biosynthesis. Proteins placed by automatic annotation (unreviewed entries).

Sub-pathway: 7,8-dihydroneopterin triphosphate from GTP
Step 1 of 1: GTP cyclohydrolase I (EC 3.5.4.16). Genes: folE2 (HQN79_10485, A0A7D4TBY8)
  GTP + H2O = 7,8-dihydroneopterin 3'-triphosphate + formate + H(+) [RHEA:17473]
